Nitrogen metabolism in Lophiostoma macrostomum CBS 122681

Class: Energy metabolism. Proteins placed by automatic annotation (unreviewed entries).

Member: glutamate synthase (NADH) (EC 1.4.1.14). Genes: K491DRAFT_711429 (A0A6A6TNR9)
  2 L-glutamate + NAD(+) = L-glutamine + 2-oxoglutarate + NADH + H(+) [RHEA:13753]
